Pathway: Nucleotide excision repair - Vibrio navarrensis
KEGG pathway vnv03420
Organism: Vibrio navarrensis (Prokaryotes > Bacteria > other Gammaproteobacteria > Vibrio)
Genes are placed on KEGG's reference pathway by orthology. The organism may not use every step.
Only part of this genome's gene assignments is listed here.
Class: Genetic Information Processing > Replication and repair

Genes
  ligA (IF132_11310): DNA ligase (NAD+) [K01972; EC 6.5.1.2]
  polA (IF132_14715): DNA polymerase I [K02335; EC 2.7.7.7]
  uvrD (IF132_15600): ATP-dependent DNA helicase UvrD/PcrA/SRS2 [K03657; EC 5.6.2.4]
  uvrA (IF132_17355): excinuclease ABC subunit A [K03701]
  uvrB (IF132_20260): excinuclease ABC subunit B [K03702]
  uvrC (IF132_09470): excinuclease ABC subunit C [K03703]
  mfd (IF132_10270): transcription-repair coupling factor (superfamily II helicase) [K03723; EC 5.6.2.4]
